Organism: Cenchrus purpureus
Source: MapMan bin assignment (PLAZA 5.0)

ATPase component PIE1 (2):
GWHGAORA060298, GWHGAORA024863

Component SWC2 (2):
GWHGAORA013948, GWHGAORA035425

Component SWC6 (4):
GWHGAORA054635, GWHGAORA026362, GWHGAORA020711, GWHGAORA054623

Component ARP6 (1):
GWHGAORA015158

Helicase component RVB (5):
GWHGAORA007891, GWHGAORA006481, GWHGAORA047880, GWHGAORA049337, GWHGAORA045380

Methylation reader component MBD9 (2):
GWHGAORA015699, GWHGAORA058678

Shared module (6):
GWHGAORA003717, GWHGAORA003737, GWHGAORA025900, GWHGAORA025936, GWHGAORA038675, GWHGAORA054120

MapMan bin: Chromatin organisation > nucleosome remodeling > SWR1 chromatin remodeling complex
Identifier: 12.4.4
Parent bin: Chromatin organisation > nucleosome remodeling
Child terms with annotated genes: Chromatin organisation > nucleosome remodeling > SWR1 chromatin remodeling complex > ATPase component PIE1 (2); Chromatin organisation > nucleosome remodeling > SWR1 chromatin remodeling complex > component SWC2 (2); Chromatin organisation > nucleosome remodeling > SWR1 chromatin remodeling complex > component SWC6 (4); Chromatin organisation > nucleosome remodeling > SWR1 chromatin remodeling complex > component ARP6 (1); Chromatin organisation > nucleosome remodeling > SWR1 chromatin remodeling complex > helicase component RVB (5); Chromatin organisation > nucleosome remodeling > SWR1 chromatin remodeling complex > methylation reader component MBD9 (2); Chromatin organisation > nucleosome remodeling > SWR1 chromatin remodeling complex > SWR1/NuA4-complexes shared module (6)
